Pathway: Nitrogen metabolism - Tepidimonas taiwanensis
KEGG pathway ttw00910
Organism: Tepidimonas taiwanensis (Prokaryotes > Bacteria > Betaproteobacteria > Tepidimonas)
The steps and any description are KEGG's general ones. This genome's genes are matched to them by orthology.
Class: Metabolism > Energy metabolism

Dissimilatory nitrate reduction, nitrate => ammonia (module M00530, partly present)
Step 1: Nitrate => Nitrite. Nitrite + Acceptor + H2O <=> Nitrate + Reduced acceptor (R00798, EC 1.7.99.-). Catalysed by nitrate reductase / nitrite oxidoreductase, alpha subunit: LCC91_04700; nitrate reductase / nitrite oxidoreductase, beta subunit: narH (LCC91_04705); nitrate reductase gamma subunit: narI (LCC91_04715). Alternatively: Nitrate + Hydroquinone <=> Nitrite + Quinone + H2O (R09497, EC 1.7.5.1). Catalysed by nitrate reductase / nitrite oxidoreductase, alpha subunit: LCC91_04700; nitrate reductase / nitrite oxidoreductase, beta subunit: narH; nitrate reductase gamma subunit: narI.
Step 2: Nitrite => Ammonia. Reaction R00787 or R05712. No gene is listed for this step.

Further reactions
- Ammonia => L-Glutamine. ATP + L-Glutamate + Ammonia <=> ADP + Orthophosphate + L-Glutamine (R00253, EC 6.3.1.2). Catalysed by glutamine synthetase: LCC91_12185, LCC91_13705, glnA (LCC91_07510).
- L-Glutamate <=> Ammonia. L-Glutamate + NAD+ + H2O <=> 2-Oxoglutarate + Ammonia + NADH + H+ (R00243, EC 1.4.1.3). Catalysed by glutamate dehydrogenase (NAD(P)+): LCC91_06425.
- L-Glutamate <=> Ammonia. L-Glutamate + NADP+ + H2O <=> 2-Oxoglutarate + Ammonia + NADPH + H+ (R00248, EC 1.4.1.13, 1.4.1.3). Catalysed by glutamate dehydrogenase (NAD(P)+): LCC91_06425; glutamate synthase (NADPH) large chain: LCC91_10175; glutamate synthase (NADPH) small chain: LCC91_10170.
- L-Glutamine => L-Glutamate. 2 L-Glutamate + NADP+ <=> L-Glutamine + 2-Oxoglutarate + NADPH + H+ (R00114, EC 1.4.1.13). Catalysed by glutamate synthase (NADPH) large chain: LCC91_10175; glutamate synthase (NADPH) small chain: LCC91_10170.
- CO2 => HCO3-. HCO3- + H+ <=> CO2 + H2O (R10092, EC 4.2.1.1). Catalysed by carbonic anhydrase: can (LCC91_00800).
- 2-Nitropropane => Nitrite. Ethylnitronate + Oxygen + Reduced FMN <=> Acetaldehyde + Nitrite + FMN + H2O (R00025, EC 1.13.12.16). Catalysed by nitronate monooxygenase: LCC91_03695, LCC91_04725, LCC91_08725.

Other genes on the map
- LCC91_04690: NarK/NasA family nitrate transporter [K02575]
- LCC91_04695: NarK/NasA family nitrate transporter [K02575]
